One subsystem of AGORA2 Bacteroides salanitronis DSM 18170, a genome-scale metabolic model of Bacteroides salanitronis DSM 18170, version 2.01: 14 reactions and 11 genes.

1. S-adenosylhomocysteine nucleosidase reversible, EC 3.2.2.9
   S-Adenosyl-L-homocysteine + Water ⇌ Adenine + S-Ribosyl-L-homocysteine  (cytosol)
   Genes: BACSA_RS11675 and BACSA_RS11675
   MetaNetX MNXR579

2. S-ribosylhomocysteine cleavage enzyme, EC 4.4.1.21
   S-Ribosyl-L-homocysteine → 4,5-dihydroxy-2,3-pentanedione + L-homocysteine  (cytosol)
   Genes: BACSA_RS11670
   MetaNetX MNXR4623

3. O-Acetyl-L-homoserine acetate-lyase, EC 2.5.1.49
   O-Acetyl-L-homoserine + Reduced thioredoxin + thiosulfate(2-) ⇌ Acetate + proton + L-homocysteine + Sulfite + Oxidized thioredoxin  (cytosol)
   Genes: BACSA_RS10375
   MetaNetX MNXR93985

4. cysteine synthase (Thiosulfate), EC 2.5.1.47
   O-Acetyl-L-serine + Reduced thioredoxin + thiosulfate(2-) ⇌ Acetate + L-cysteine + proton + Sulfite + Oxidized thioredoxin  (cytosol)
   Genes: BACSA_RS14950
   MetaNetX MNXR82091

5. Cysteine Desulfhydrase, EC 4.4.1.1
   L-cysteine + Water → Hydrogen sulfide + Ammonium + Pyruvate  (cytosol)
   Genes: BACSA_RS14725
   MetaNetX MNXR82085

6. O-acetylhomoserine (thiol)-lyase, EC 2.5.1.49
   O-Acetyl-L-homoserine + Hydrogen sulfide → Acetate + proton + L-homocysteine  (cytosol)
   Genes: BACSA_RS10375
   MetaNetX MNXR30666

7. 5-MethyltetrahydrofolateL-homocysteine S-methyltransferase, EC 2.1.1.13
   5-Methyltetrahydrofolate + L-homocysteine ⇌ proton + L-methionine + 5,6,7,8-Tetrahydrofolate  (cytosol)
   Genes: BACSA_RS00115 or BACSA_RS01010
   MetaNetX MNXR3495

8. Methionine Adenosyltransferase, EC 2.5.1.6
   ATP + Water + L-methionine → S-Adenosyl-L-methionine + hydrogenphosphate + Diphosphate  (cytosol)
   Genes: BACSA_RS11580
   Rhea 21083; KEGG R00177; MetaNetX MNXR101407

9. cysteine synthase, EC 2.5.1.47
   O-Acetyl-L-serine + Hydrogen sulfide → Acetate + L-cysteine + proton  (cytosol)
   Genes: BACSA_RS14950
   MetaNetX MNXR30965

10. O-succinylhomoserine lyase (H2S), irreversible, EC 4.2.99.9
   Hydrogen sulfide + O-Succinyl-L-homoserine → proton + L-homocysteine + Succinate  (cytosol)
   Genes: BACSA_RS10375
   MetaNetX MNXR32404

11. cystathionine b-lyase, EC 4.4.1.8
   L-cystathionine + Water → L-homocysteine + Ammonium + Pyruvate  (cytosol)
   Genes: BACSA_RS14725
   MetaNetX MNXR93712

12. homoserine O-succinyltransferase, EC 2.3.1.46
   L-homoserine + Succinyl-CoA → Coenzyme A + O-Succinyl-L-homoserine  (cytosol)
   Genes: BACSA_RS06555
   MetaNetX MNXR3051

13. Serine acetyltransferase (EC 2.3.1.30)
   Acetyl-CoA + L-serine → O-Acetyl-L-serine + Coenzyme A  (cytosol)
   Genes: BACSA_RS11855
   MetaNetX MNXR4808

14. L-Serine Ammonia-Lyase Ec:4.3.1.17
   L-serine → Ammonium + Pyruvate  (cytosol)
   Genes: BACSA_RS06210
   MetaNetX MNXR84190

Subsystem: Methionine and cysteine metabolism